Cell wall organisation > cell wall proteins > hydroxyproline-rich glycoprotein activities > extensin activities > extensin glycosylation
Lonicera japonica, MapMan bin assignment (PLAZA 5.0)

Identifier: 21.4.1.3.3
Parent bin: Cell wall organisation > cell wall proteins > hydroxyproline-rich glycoprotein activities > extensin activities
Child terms with annotated genes: Cell wall organisation > cell wall proteins > hydroxyproline-rich glycoprotein activities > extensin activities > extensin glycosylation > extensin serine O-alpha-galactosyltransferase (1); Cell wall organisation > cell wall proteins > hydroxyproline-rich glycoprotein activities > extensin activities > extensin glycosylation > extensin beta-1,2-arabinosyltransferase (2); Cell wall organisation > cell wall proteins > hydroxyproline-rich glycoprotein activities > extensin activities > extensin glycosylation > extensin beta-1,3-arabinofuranosyltransferase (XEG113) (1)

Cell wall organisation > cell wall proteins > hydroxyproline-rich glycoprotein activities > extensin activities > extensin glycosylation > extensin serine O-alpha-galactosyltransferase (1):
- Lju41A46T85

Cell wall organisation > cell wall proteins > hydroxyproline-rich glycoprotein activities > extensin activities > extensin glycosylation > extensin beta-1,2-arabinosyltransferase (2):
Lj4A783T82, Lj9A366G76

Cell wall organisation > cell wall proteins > hydroxyproline-rich glycoprotein activities > extensin activities > extensin glycosylation > extensin beta-1,3-arabinofuranosyltransferase (XEG113) (1):
Lj8C8T8
